Organism: Arabidopsis thaliana
Source: MapMan bin assignment (PLAZA 5.0)

Genes assigned to this bin (1):
- SEC (Tetratricopeptide repeat (TPR)-like superfamily protein)

MapMan bin: Protein modification > glycosylation > O-linked glycosylation > serine/threonine O-linked glycosylation > N-acetylglucosamine transferase (SEC)
Identifier: 18.1.2.2.2
Parent bin: Protein modification > glycosylation > O-linked glycosylation > serine/threonine O-linked glycosylation
